A KEGG organism pathway
Organism: Flavobacterium acetivorans (Prokaryotes > Bacteria > Bacteroidota > Flavobacterium)
Genes are placed on KEGG's reference pathway by orthology. The organism may not use every step.
Only part of this genome's gene assignments is listed here.

[Reaction sequence 1 (genes listed for only part of it)]
1) 2-Oxoglutarate + Enzyme N6-(lipoyl)lysine => [Dihydrolipoyllysine-residue succinyltransferase] S-succinyldihydrolipoyllysine. Reaction R00621 then R03316 or R01700.
2) [Dihydrolipoyllysine-residue succinyltransferase] S-succinyldihydrolipoyllysine <=> Succinyl-CoA + Enzyme N6-(dihydrolipoyl)lysine. Reaction R02570.
3) Enzyme N6-(dihydrolipoyl)lysine <=> Enzyme N6-(lipoyl)lysine. Enzyme N6-(dihydrolipoyl)lysine + NAD+ <=> Enzyme N6-(lipoyl)lysine + NADH + H+ (R07618, EC 1.8.1.4). Catalysed by dihydrolipoyl dehydrogenase: lpdA (LNP19_09000), lpdA (LNP19_14150).
4) Succinyl-CoA <=> Succinate. ATP + Succinate + CoA <=> ADP + Orthophosphate + Succinyl-CoA (R00405, EC 6.2.1.5). Catalysed by succinyl-CoA synthetase alpha subunit: sucD (LNP19_12045); succinyl-CoA synthetase beta subunit: sucC (LNP19_07840).
5) Succinate <=> Fumarate. Quinone + Succinate <=> Hydroquinone + Fumarate (R02164, EC 1.3.5.1). Catalysed by succinate dehydrogenase flavoprotein subunit: LNP19_03340.
6) Fumarate <=> (S)-Malate. (S)-Malate <=> Fumarate + H2O (R01082, EC 4.2.1.2). Catalysed by fumarate hydratase, class II: fumC (LNP19_09595).
7) (S)-Malate <=> Oxaloacetate. (S)-Malate + NAD+ <=> Oxaloacetate + NADH + H+ (R00342, EC 1.1.1.37). Catalysed by malate dehydrogenase: mdh (LNP19_15165).

[Further reactions]
Pyruvate + Thiamin diphosphate => 2-(alpha-Hydroxyethyl)thiamine diphosphate. Pyruvate + Thiamin diphosphate <=> 2-(alpha-Hydroxyethyl)thiamine diphosphate + CO2 (R00014, EC 1.2.4.1). Catalysed by pyruvate dehydrogenase E1 component subunit alpha: pdhA (LNP19_02210).
2-(alpha-Hydroxyethyl)thiamine diphosphate + Enzyme N6-(lipoyl)lysine <=> [Dihydrolipoyllysine-residue acetyltransferase] S-acetyldihydrolipoyllysine + Thiamin diphosphate (R03270, EC 1.2.4.1). Catalysed by pyruvate dehydrogenase E1 component subunit alpha: pdhA.
Oxaloacetate => Phosphoenolpyruvate. ATP + Oxaloacetate <=> ADP + Phosphoenolpyruvate + CO2 (R00341, EC 4.1.1.49). Catalysed by phosphoenolpyruvate carboxykinase (ATP): pckA (LNP19_05510).
Pyruvate => Oxaloacetate. ATP + Pyruvate + HCO3- <=> ADP + Orthophosphate + Oxaloacetate (R00344, EC 6.4.1.1). Catalysed by pyruvate carboxylase subunit A: accC (LNP19_08260).

This pathway is Citrate cycle (TCA cycle) - Flavobacterium acetivorans.
KEGG pathway fav00020
Class: Metabolism > Carbohydrate metabolism

[Modules complete in this genome]
Citrate cycle, second carbon oxidation, 2-oxoglutarate => oxaloacetate (M00011)
Gluconeogenesis, oxaloacetate => fructose-6P (M00003)
